Organism: Saccharomyces cerevisiae. Proteins placed by automatic annotation (unreviewed entries).

Sub-pathway: L-valine from pyruvate
Step 1 of 4: acetolactate synthase (EC 2.2.1.6). Genes: ILV6 (H1AB55)
  2 pyruvate + H(+) = (2S)-2-acetolactate + CO2 [RHEA:25249]
Step 2 of 4: ketol-acid reductoisomerase (NADP(+)) (EC 1.1.1.86); ketol-acid reductoisomerase [NAD(P)(+)] (EC 1.1.1.383). Genes: ILV5G (E9P9Y2), ILV5X (E9P9Y3)
  (2R)-2,3-dihydroxy-3-methylbutanoate + NADP(+) = (2S)-2-acetolactate + NADPH + H(+) [RHEA:22068]
  (2R,3R)-2,3-dihydroxy-3-methylpentanoate + NADP(+) = (S)-2-ethyl-2-hydroxy-3-oxobutanoate + NADPH + H(+) [RHEA:13493]

Pathway: L-valine biosynthesis (amino-acid biosynthesis) in Saccharomyces cerevisiae.
